# Pyrimidine metabolism - Haemophilus sp. oral taxon 036
KEGG pathway hay00240
Organism: Haemophilus sp. oral taxon 036 (Prokaryotes > Bacteria > other Gammaproteobacteria > Haemophilus)
Derived from the reference map by orthology, which does not show that the pathway is active here.
Class: Metabolism > Nucleotide metabolism

## Pyrimidine deoxyribonucleotide biosynthesis, UDP => dTTP (module M00938, complete in this genome)
(1) UDP => dUDP. dUDP + Thioredoxin disulfide + H2O <=> Thioredoxin + UDP (R02018, EC 1.17.4.1). Catalysed by ribonucleoside-diphosphate reductase alpha chain: C3V42_00935; ribonucleoside-diphosphate reductase beta chain: C3V42_00940.
(2) dUDP <=> dUTP. ATP + dUDP <=> ADP + dUTP (R02331, EC 2.7.4.6). Catalysed by nucleoside-diphosphate kinase: C3V42_03265.
(3) dUTP => dUMP. dUTP + H2O <=> dUMP + Diphosphate (R02100, EC 3.6.1.23). Catalysed by dUTP diphosphatase: C3V42_02240.
(4) dUMP => dTMP. dUMP + 5,10-Methylenetetrahydrofolate <=> Dihydrofolate + dTMP (R02101, EC 2.1.1.45). Catalysed by thymidylate synthase: C3V42_05930.
(5) dTMP => dTDP. ATP + dTMP <=> ADP + dTDP (R02094, EC 2.7.4.9). Catalysed by dTMP kinase: C3V42_02895.
(6) dTDP <=> dTTP. ATP + dTDP <=> ADP + dTTP (R02093, EC 2.7.4.6). Catalysed by nucleoside-diphosphate kinase: C3V42_03265.

## Pyrimidine ribonucleotide biosynthesis, UMP => UDP/UTP,CDP/CTP (module M00052, complete in this genome)
(1) UMP <=> UDP. ATP + UMP <=> ADP + UDP (R00158, EC 2.7.4.22). Catalysed by uridylate kinase: C3V42_06075.
(2) UDP <=> UTP. ATP + UDP <=> ADP + UTP (R00156, EC 2.7.4.6). Catalysed by nucleoside-diphosphate kinase: C3V42_03265.
(3) UTP => CTP. ATP + UTP + Ammonia <=> ADP + Orthophosphate + CTP (R00571, EC 6.3.4.2). Catalysed by CTP synthase: pyrG (C3V42_01910). Alternatively: ATP + UTP + L-Glutamine + H2O <=> ADP + Orthophosphate + CTP + L-Glutamate (R00573, EC 6.3.4.2). Catalysed by CTP synthase: pyrG.
(4) CTP <=> CDP. ATP + CDP <=> ADP + CTP (R00570, EC 2.7.4.6). Catalysed by nucleoside-diphosphate kinase: C3V42_03265.

## Deoxyribonucleotide biosynthesis, ADP/GDP/CDP/UDP => dATP/dGTP/dCTP/dUTP (module M00053, complete in this genome)
(1) ADP => dADP. dADP + Thioredoxin disulfide + H2O <=> Thioredoxin + ADP (R02017, EC 1.17.4.1). Catalysed by ribonucleoside-diphosphate reductase alpha chain: C3V42_00935; ribonucleoside-diphosphate reductase beta chain: C3V42_00940.
(2) dADP => dATP. ATP + dADP <=> ADP + dATP (R01137, EC 2.7.4.6). Catalysed by nucleoside-diphosphate kinase: C3V42_03265.
(3) New starting compound: GDP => dGDP. dGDP + Thioredoxin disulfide + H2O <=> GDP + Thioredoxin (R02019, EC 1.17.4.1). Catalysed by ribonucleoside-diphosphate reductase alpha chain: C3V42_00935; ribonucleoside-diphosphate reductase beta chain: C3V42_00940.
(4) dGDP => dGTP. ATP + dGDP <=> ADP + dGTP (R01857, EC 2.7.4.6). Catalysed by nucleoside-diphosphate kinase: C3V42_03265.
(5) New starting compound: CDP => dCDP. dCDP + Thioredoxin disulfide + H2O <=> Thioredoxin + CDP (R02024, EC 1.17.4.1). Catalysed by ribonucleoside-diphosphate reductase alpha chain: C3V42_00935; ribonucleoside-diphosphate reductase beta chain: C3V42_00940.
(6) dCDP <=> dCTP. ATP + dCDP <=> ADP + dCTP (R02326, EC 2.7.4.6). Catalysed by nucleoside-diphosphate kinase: C3V42_03265.
(7) New starting compound: UDP => dUDP. Reaction R02018 (C3V42_00935, C3V42_00940), as in step 1 of module M00938.
(8) dUDP <=> dUTP. Reaction R02331 (C3V42_03265), as in step 2 of module M00938.

## De novo pyrimidine biosynthesis, glutamine (+ PRPP) => UMP (module M00051, partly present)
(1) L-Glutamine => Carbamoyl phosphate. Reaction R00575. No gene is listed for this step.
(2) Carbamoyl phosphate => N-Carbamoyl-L-aspartate. Reaction R01397. No gene is listed for this step.
(3) N-Carbamoyl-L-aspartate <=> (S)-Dihydroorotate. Reaction R01993. No gene is listed for this step.
(4) (S)-Dihydroorotate <=> Orotate. (S)-Dihydroorotate + Quinone <=> Orotate + Hydroquinone (R01868, EC 1.3.5.2). Catalysed by dihydroorotate dehydrogenase: C3V42_08465.
(5) Orotate + 5-Phospho-alpha-D-ribose 1-diphosphate <=> Orotidine 5'-phosphate. Orotidine 5'-phosphate + Diphosphate <=> Orotate + 5-Phospho-alpha-D-ribose 1-diphosphate (R01870, EC 2.4.2.10). Catalysed by orotate phosphoribosyltransferase: C3V42_03510.
(6) Orotidine 5'-phosphate => UMP. Orotidine 5'-phosphate <=> UMP + CO2 (R00965, EC 4.1.1.23). Catalysed by orotidine-5'-phosphate decarboxylase: C3V42_01185.

## Further reactions
  3-Ureidopropionate => beta-Alanine. 3-Ureidopropionate + H2O <=> beta-Alanine + CO2 + Ammonia (R00905, EC 3.5.1.6). Catalysed by beta-ureidopropionase / N-carbamoyl-L-amino-acid hydrolase: C3V42_01215.
  (R)-3-Ureidoisobutyrate => (R)-3-Amino-2-methylpropanoate. (R)-3-Ureidoisobutyrate + H2O <=> (R)-3-Amino-2-methylpropanoate + CO2 + Ammonia (R04666, EC 3.5.1.6). Catalysed by beta-ureidopropionase / N-carbamoyl-L-amino-acid hydrolase: C3V42_01215.
  3-Oxopropanoate => 3-Hydroxypropanoate. 3-Hydroxypropanoate + NADP+ <=> 3-Oxopropanoate + NADPH + H+ (R09289, EC 1.1.1.-). Catalysed by 3-hydroxy acid dehydrogenase / malonic semialdehyde reductase: C3V42_08620.
  Uracil => UMP. UMP + Diphosphate <=> Uracil + 5-Phospho-alpha-D-ribose 1-diphosphate (R00966, EC 2.4.2.9). Catalysed by uracil phosphoribosyltransferase: C3V42_01165; pyrimidine operon attenuation protein / uracil phosphoribosyltransferase: C3V42_02880.
  UMP => Uridine. UMP + H2O <=> Uridine + Orthophosphate (R00963, EC 3.1.3.5). Catalysed by 5'/3'-nucleotidase: C3V42_04485; 5'-nucleotidase / UDP-sugar diphosphatase: nadN (C3V42_06475).
  Uridine => UMP. ATP + Uridine <=> ADP + UMP (R00964, EC 2.7.1.48). Catalysed by uridine kinase: C3V42_07195.
  Uridine => UMP. UTP + Uridine <=> UDP + UMP (R00967). Catalysed by uridine kinase: C3V42_07195.
  Uridine => UMP. GTP + Uridine <=> GDP + UMP (R00968, EC 2.7.1.48). Catalysed by uridine kinase: C3V42_07195.
  Uridine => UMP. ITP + Uridine <=> IDP + UMP (R00970). Catalysed by uridine kinase: C3V42_07195.
  Uridine <=> Uracil. Uridine + Orthophosphate <=> Uracil + alpha-D-Ribose 1-phosphate (R01876, EC 2.4.2.3). Catalysed by uridine phosphorylase: C3V42_02685.
  Uridine => UMP. dGTP + Uridine <=> dGDP + UMP (R01880). Catalysed by uridine kinase: C3V42_07195.
  Uridine => UMP. dTTP + Uridine <=> dTDP + UMP (R02097). Catalysed by uridine kinase: C3V42_07195.
  Uridine => UMP. dCTP + Uridine <=> dCDP + UMP (R02327). Catalysed by uridine kinase: C3V42_07195.
  Uridine => UMP. dUTP + Uridine <=> dUDP + UMP (R02332). Catalysed by uridine kinase: C3V42_07195.
  dUMP => dUDP. ATP + dUMP <=> ADP + dUDP (R02098, EC 2.7.4.9). Catalysed by dTMP kinase: C3V42_02895.
  dUMP => Deoxyuridine. dUMP + H2O <=> Deoxyuridine + Orthophosphate (R02102, EC 3.1.3.5). Catalysed by 5'/3'-nucleotidase: C3V42_04485; 5'-nucleotidase / UDP-sugar diphosphatase: nadN.
  Deoxyuridine => dUMP. ATP + Deoxyuridine <=> ADP + dUMP (R02099, EC 2.7.1.21). Catalysed by thymidine kinase: C3V42_04820.
  Deoxyuridine <=> Uracil. Deoxyuridine + Orthophosphate <=> Uracil + 2-Deoxy-D-ribose 1-phosphate (R02484, EC 2.4.2.3). Catalysed by uridine phosphorylase: C3V42_02685.
  dTMP => Thymidine. dTMP + H2O <=> Thymidine + Orthophosphate (R01569, EC 3.1.3.5). Catalysed by 5'/3'-nucleotidase: C3V42_04485; 5'-nucleotidase / UDP-sugar diphosphatase: nadN.
  Thymidine => dTMP. ATP + Thymidine <=> ADP + dTMP (R01567, EC 2.7.1.21). Catalysed by thymidine kinase: C3V42_04820.
  dTTP => dTMP. dTTP + H2O <=> dTMP + Diphosphate (R11323, EC 3.6.1.9). Catalysed by nucleoside triphosphate diphosphatase: C3V42_02875.
  UTP => UMP. UTP + H2O <=> UMP + Diphosphate (R00662, EC 3.6.1.9). Catalysed by nucleoside triphosphate diphosphatase: C3V42_02875.
  UTP => dUTP. UTP + Formate <=> dUTP + CO2 + H2O (R11635, EC 1.1.98.6). Catalysed by ribonucleoside-triphosphate reductase (formate): C3V42_01800.
  CTP => CMP. CTP + H2O <=> CMP + Diphosphate (R00515, EC 3.6.1.9). Catalysed by nucleoside triphosphate diphosphatase: C3V42_02875.
  Cytosine => Uracil. Cytosine + H2O <=> Uracil + Ammonia (R00974, EC 3.5.4.1). Catalysed by cytosine/creatinine deaminase: C3V42_07615.
  Cytidine => CMP. ATP + Cytidine <=> ADP + CMP (R00513, EC 2.7.1.48). Catalysed by uridine kinase: C3V42_07195.
  CMP => Cytidine. CMP + H2O <=> Cytidine + Orthophosphate (R00511, EC 3.1.3.5). Catalysed by 5'/3'-nucleotidase: C3V42_04485; 5'-nucleotidase / UDP-sugar diphosphatase: nadN.
  Cytidine => CMP. UTP + Cytidine <=> UDP + CMP (R00516). Catalysed by uridine kinase: C3V42_07195.
  dCMP => Deoxycytidine. dCMP + H2O <=> Deoxycytidine + Orthophosphate (R01664, EC 3.1.3.5). Catalysed by 5'/3'-nucleotidase: C3V42_04485; 5'-nucleotidase / UDP-sugar diphosphatase: nadN.
  2'-Deoxy-5-hydroxymethylcytidine-5'-diphosphate => 2'-Deoxy-5-hydroxymethylcytidine-5'-triphosphate. 2'-Deoxy-5-hydroxymethylcytidine-5'-diphosphate + ATP <=> 2'-Deoxy-5-hydroxymethylcytidine-5'-triphosphate + ADP (R00139, EC 2.7.4.6). Catalysed by nucleoside-diphosphate kinase: C3V42_03265.
  Deoxycytidine => Deoxyuridine. Deoxycytidine + H2O <=> Deoxyuridine + Ammonia (R02485, EC 3.5.4.5). Catalysed by cytidine deaminase: C3V42_08490.
  dCTP => dUTP. dCTP + H2O <=> dUTP + Ammonia (R02325, EC 3.5.4.13). Catalysed by dCTP deaminase: C3V42_07190.
  Cytidine => CMP. GTP + Cytidine <=> GDP + CMP (R00517, EC 2.7.1.48). Catalysed by uridine kinase: C3V42_07195.
  Cytidine => CMP. dATP + Cytidine <=> dADP + CMP (R01548). Catalysed by uridine kinase: C3V42_07195.
  Cytidine => Uridine. Cytidine + H2O <=> Uridine + Ammonia (R01878, EC 3.5.4.5). Catalysed by cytidine deaminase: C3V42_08490.
  Cytidine => CMP. dGTP + Cytidine <=> dGDP + CMP (R02091). Catalysed by uridine kinase: C3V42_07195.
  Cytidine => CMP. dCTP + Cytidine <=> dCDP + CMP (R02371). Catalysed by uridine kinase: C3V42_07195.
  Cytidine => CMP. dUTP + Cytidine <=> dUDP + CMP (R02372). Catalysed by uridine kinase: C3V42_07195.
  CTP => dCTP. CTP + Formate <=> dCTP + CO2 + H2O (R11636, EC 1.1.98.6). Catalysed by ribonucleoside-triphosphate reductase (formate): C3V42_01800.
  5-Methylcytosine => Thymine. 5-Methylcytosine + H2O <=> Thymine + Ammonia (R01411, EC 3.5.4.1). Catalysed by cytosine/creatinine deaminase: C3V42_07615.
  2',3'-Cyclic UMP => 3'-UMP. 2',3'-Cyclic UMP + H2O <=> 3'-UMP (R03538, EC 3.1.4.16). Catalysed by 2',3'-cyclic-nucleotide 2'-phosphodiesterase / 3'-nucleotidase: cpdB (C3V42_04270).
  3'-UMP => Uridine. 3'-UMP + H2O <=> Uridine + Orthophosphate (R01877, EC 3.1.3.6). Catalysed by 2',3'-cyclic-nucleotide 2'-phosphodiesterase / 3'-nucleotidase: cpdB; 5'/3'-nucleotidase: C3V42_04485.
  2',3'-Cyclic CMP => 3'-CMP. 2',3'-Cyclic CMP + H2O <=> 3'-CMP (R03929, EC 3.1.4.16). Catalysed by 2',3'-cyclic-nucleotide 2'-phosphodiesterase / 3'-nucleotidase: cpdB.
  3'-CMP => Cytidine. 3'-CMP + H2O <=> Cytidine + Orthophosphate (R02370, EC 3.1.3.6). Catalysed by 2',3'-cyclic-nucleotide 2'-phosphodiesterase / 3'-nucleotidase: cpdB; 5'/3'-nucleotidase: C3V42_04485.

## Modules complete in this genome
  Pyrimidine ribonucleotide biosynthesis, UMP => UDP/UTP,CDP/CTP (M00052)
  Deoxyribonucleotide biosynthesis, ADP/GDP/CDP/UDP => dATP/dGTP/dCTP/dUTP (M00053)
  Pyrimidine deoxyribonucleotide biosynthesis, UDP => dTTP (M00938)
